Entner-Doudoroff pathway in Gluconobacter kanchanaburiensis NBRC 103587

Class: Carbohydrate metabolism. Proteins placed by automatic annotation (unreviewed entries).

Member: phosphogluconate dehydratase (EC 4.2.1.12). Genes: edd (GKA01_23000, A0A511BBW0)
  6-phospho-D-gluconate = 2-dehydro-3-deoxy-6-phospho-D-gluconate + H2O [RHEA:17277]
